Organism: Gordonia desulfuricans. Proteins placed by automatic annotation (unreviewed entries).

Member: aconitate hydratase (EC 4.2.1.3); 2-methylisocitrate dehydratase (EC 4.2.1.99). Genes: acnA (GYA93_13215, A0A7K3LR27)
  citrate = D-threo-isocitrate [RHEA:10336]
  (2S,3R)-3-hydroxybutane-1,2,3-tricarboxylate = 2-methyl-cis-aconitate + H2O [RHEA:17941]
Member: methylisocitrate lyase (EC 4.1.3.30). Genes: prpB (GYA93_10115, A0A7K3LPF1)
  (2S,3R)-3-hydroxybutane-1,2,3-tricarboxylate = pyruvate + succinate [RHEA:16809]
Member: 2-methylisocitrate dehydratase (EC 4.2.1.99). Genes: leuC (GYA93_01860, A0A7K3LJI8)
  (2S,3R)-3-hydroxybutane-1,2,3-tricarboxylate = 2-methyl-cis-aconitate + H2O [RHEA:17941]

Pathway: propanoate degradation (organic acid metabolism) in Gordonia desulfuricans.
